AGORA2 Brevibacterium casei S18: Glutamate metabolism
Organism: Brevibacterium casei S18
12 reactions and 16 genes.

- D-Glutamate <-> L-glutamate in the cytosol. glutamate racemase (EC 5.1.1.3), encoded by 1229781.4.1568.peg.
- 4-Aminobutanoate + 2-Oxoglutarate <-> L-glutamate + Succinic semialdehyde in the cytosol. 4-aminobutyrate transaminase (EC 2.6.1.19), encoded by g.25726.CDS.2696.
- ATP + L-glutamate + Ammonium -> ADP + L-glutamine + H+ + phosphate in the cytosol. Glutamine Synthetase (EC 6.3.1.2), encoded by 1229781.4.607_18.peg or 1229781.4.610_18.peg.
- L-glutamine + H2O -> L-glutamate + Ammonium in the cytosol. glutaminase (EC 1.4.1.13, 1.4.7.1, 3.5.1.2, 3.5.1.38, 4.3.3.6, 6.3.4.2, 6.3.5.2, 6.3.5.4, 6.3.5.5), encoded by 1229781.4.2392.peg or 1229781.4.2673.peg.
- L-glutamate + H+ -> 4-Aminobutanoate + CO2 in the cytosol. Glutamate Decarboxylase (EC 4.1.1.15), encoded by g.25726.CDS.1423.
- L-glutamate + H2O + NAD+ -> 2-Oxoglutarate + H+ + NADH + Ammonium in the cytosol. glutamate dehydrogenase (NAD) (EC 1.4.1.4), encoded by 1229781.4.1978.peg or 1229781.4.209_7.peg.
- L-glutamate + H2O + NADP+ <-> 2-Oxoglutarate + H+ + NADPH + Ammonium in the cytosol. glutamate dehydrogenase (NADP) (EC 1.4.1.4), encoded by 1229781.4.1978.peg.
- 2 L-glutamate + NADP+ <-> 2-Oxoglutarate + L-glutamine + H+ + NADPH in the cytosol. L-Glutamate:NADP+ oxidoreductase (transaminating) (EC 1.4.1.13), encoded by g.25726.CDS.1903 and g.25726.CDS.1232.
- 2-Oxoglutarate + L-glutamine + H+ + NADH -> 2 L-glutamate + NAD+ in the cytosol. glutamate synthase (NADH2) (EC 1.4.1.13), encoded by 1229781.4.1402_1.peg or 1229781.4.1403_2.peg.
- 2-Oxoglutarate + L-glutamine + H+ + NADPH -> 2 L-glutamate + NADP+ in the cytosol. glutamate synthase (NADPH) (EC 1.4.1.13), encoded by 1229781.4.peg.1402 or 1229781.4.peg.1403.
- 1-Pyrroline-5-carboxylate + 2 H2O + NAD+ -> L-glutamate + H+ + NADH in the cytosol. 1-pyrroline-5-carboxylate dehydrogenase (EC 1.5.1.12), encoded by g.25726.CDS.1001.
- L-Glutamate 5-semialdehyde + H2O + NAD+ -> L-glutamate + 2 H+ + NADH in the cytosol. 1-pyrroline-5-carboxylate dehydrogenase (EC 1.5.1.12), encoded by g.25726.CDS.1001.

Genes: g.25726.CDS.2696, 1229781.4.607_18.peg, 1229781.4.610_18.peg, g.25726.CDS.1423, 1229781.4.1978.peg, 1229781.4.209_7.peg, 1229781.4.2392.peg, 1229781.4.2673.peg, g.25726.CDS.1903, g.25726.CDS.1232, 1229781.4.1568.peg, 1229781.4.1402_1.peg, 1229781.4.1403_2.peg, 1229781.4.peg.1402, 1229781.4.peg.1403, g.25726.CDS.1001